# Bacterial chemotaxis - Bacillus paranthracis
KEGG pathway bpan02030
Organism: Bacillus paranthracis (Prokaryotes > Bacteria > Bacilli > Bacillus)
The steps and any description are KEGG's general ones. This genome's genes are matched to them by orthology.
Only part of this genome's gene assignments is listed here.
Class: Cellular Processes > Cell motility

[Interactions and regulation (reference wiring, genes placed by orthology)]
  NLJ82_05265 [cheA]/NLJ82_08420 [cheA] activates NLJ82_08415 [cheY] by phosphorylation.
  NLJ82_08415 [cheY] acts indirectly on the complex of fliN + fliM + fliG.
  The complex of fliN + fliM + fliG acts indirectly on NLJ82_08410 [motB].
  NLJ82_08440 [cheR] activates and inhibits NLJ82_03020 [mcp] by methylation.
  NLJ82_03020 [mcp] activates NLJ82_05265 [cheA]/NLJ82_08420 [cheA].
  fliN inhibits NLJ82_08415 [cheY] by dephosphorylation.
  D-Ribose activates rbsB.

[Genes]
  NLJ82_08440: protein-glutamate O-methyltransferase CheR [K00575; EC 2.1.1.80]
  fliG (NLJ82_08505): flagellar motor switch protein FliG [K02410]
  fliM (NLJ82_08580): flagellar motor switch protein FliM [K02416]
  fliN (NLJ82_08585): flagellar motor switch protein FliN [K02417]
  NLJ82_08410: OmpA family protein [K02557]
  NLJ82_03020: methyl-accepting chemotaxis protein [K03406]
  NLJ82_05265: ATP-binding protein [K03407; EC 2.7.13.3]
  NLJ82_08420: chemotaxis protein CheA [K03407; EC 2.7.13.3]
  NLJ82_08415: response regulator [K03413]
  rbsB (NLJ82_03575): ribose ABC transporter substrate-binding protein RbsB [K10439]
